Organism: Punica granatum
Source: MapMan bin assignment (PLAZA 5.0)

Genes assigned to this bin (1):
- PGR031G3342

MapMan bin: Vesicle trafficking > post-Golgi trafficking > clathrin coated vesicle (CCV) machinery > AP-1 trans-Golgi network cargo adaptor complex > large subunit beta (AP1/2B)
Identifier: 22.3.1.2.2
Parent bin: Vesicle trafficking > post-Golgi trafficking > clathrin coated vesicle (CCV) machinery > AP-1 trans-Golgi network cargo adaptor complex
